formaldehyde oxidation VII (THF pathway)

Organism: Zea mays Ki3
Source: MaizeGDB_E2P2_Ki3 E2P2 pathway table (computationally predicted pathway/genome database)

Reaction steps:
1. formaldehyde + a tetrahydrofolate => a 5,10-methylenetetrahydrofolate + H2O (EC 2.1.2; RXN-2881; spontaneous)
2. a 5,10-methylenetetrahydrofolate + NADP+ <=> a 5,10-methenyltetrahydrofolate + NADPH (EC 1.5.1.5; METHYLENETHFDEHYDROG-NADP-RXN)
   enzyme: methylenetetrahydrofolate dehydrogenase (NADP(+)), encoded by Zm00029ab100970, Zm00029ab215720, Zm00029ab369650
3. a 5,10-methenyltetrahydrofolate + H2O <=> an N10-formyltetrahydrofolate + H+ (EC 3.5.4.9; METHENYLTHFCYCLOHYDRO-RXN)
   enzyme: methenyltetrahydrofolate cyclohydrolase, encoded by Zm00029ab100970, Zm00029ab215720, Zm00029ab369650
4. an N10-formyltetrahydrofolate + H2O => a tetrahydrofolate + formate + H+ (EC 3.5.1.10; FORMYLTHFDEFORMYL-RXN)
   enzyme: formyltetrahydrofolate deformylase, encoded by Zm00029ab421650

Genes (4): Zm00029ab100970, Zm00029ab215720, Zm00029ab369650, Zm00029ab421650

Identifier: PWY-7909
Pathway class: Formaldehyde Oxidation
Linked pathways: formate -> formate assimilation into 5,10-methylenetetrahydrofolate -> formate oxidation to CO2
Evidence in the reference record: computational
